Organism: Ruania alba. Proteins placed by automatic annotation (unreviewed entries).

Sub-pathway: NH(3) and pyruvate from L-alanine
Step 1 of 1: alanine dehydrogenase (EC 1.4.1.1). Genes: SAMN04488554_3351 (A0A1H5MEW8)
  L-alanine + NAD(+) + H2O = pyruvate + NH4(+) + NADH + H(+) [RHEA:18405]

Pathway: L-alanine degradation via dehydrogenase pathway (amino-acid degradation) in Ruania alba.
